MapMan bin: Protein translocation > nucleus > nucleocytoplasmic transport > nuclear pore complex (NPC) > outer ring > scaffold nucleoporin (RAE1)
Species: Lolium perenne
Database: MapMan bin assignment (PLAZA 5.0)
Identifier: 23.5.1.1.1.9
Parent bin: Protein translocation > nucleus > nucleocytoplasmic transport > nuclear pore complex (NPC) > outer ring

Genes assigned to this bin (2):
- V3.Lp_chr3_0G13676
- V3.Lp_chr7_0.1G7010
